DTTP biosynthesis in Actinomyces marmotae

Class: Pyrimidine metabolism. Proteins placed by automatic annotation (unreviewed entries).

Member: thymidylate synthase (EC 2.1.1.45). Genes: thyA (HPC72_03645, A0A6M8B9A6)
  dUMP + (6R)-5,10-methylene-5,6,7,8-tetrahydrofolate = 7,8-dihydrofolate + dTMP [RHEA:12104]
